A KEGG organism pathway
Organism: Pseudomonas rhizophila (Prokaryotes > Bacteria > other Gammaproteobacteria > Pseudomonas)
Projected from a reference pathway through KEGG orthologs, so not all of it need apply to this organism.

Reaction sequence 1:
Step 1: D-Fructose 6-phosphate <=> D-Mannose 6-phosphate. D-Mannose 6-phosphate <=> D-Fructose 6-phosphate (R00772, EC 5.3.1.8). Catalysed by mannose-1-phosphate guanylyltransferase / mannose-6-phosphate isomerase: CRX69_26150, CRX69_09165.
Step 2: D-Mannose 6-phosphate <=> D-Mannose 1-phosphate (R01818, EC 5.4.2.8). Catalysed by phosphomannomutase / phosphoglucomutase: CRX69_00195.
Step 3: D-Mannose 1-phosphate => GDP-mannose. GTP + D-Mannose 1-phosphate <=> Diphosphate + GDP-mannose (R00885, EC 2.7.7.13). Catalysed by mannose-1-phosphate guanylyltransferase / mannose-6-phosphate isomerase: CRX69_26150, CRX69_09165.

Reaction sequence 2:
Step 1: GDP-mannose => GDP-4-dehydro-6-deoxy-D-mannose. GDP-mannose <=> GDP-4-dehydro-6-deoxy-D-mannose + H2O (R00888, EC 4.2.1.47). Catalysed by GDPmannose 4,6-dehydratase: gmd (CRX69_26145).
Step 2: GDP-4-dehydro-6-deoxy-D-mannose <=> GDP-6-deoxy-D-mannose. GDP-6-deoxy-D-mannose + NAD+ <=> GDP-4-dehydro-6-deoxy-D-mannose + NADH + H+ (R03397, EC 1.1.1.281). Catalysed by GDP-4-dehydro-6-deoxy-D-mannose reductase: CRX69_26140. Alternatively: GDP-6-deoxy-D-mannose + NADP+ <=> GDP-4-dehydro-6-deoxy-D-mannose + NADPH + H+ (R03399, EC 1.1.1.281). Catalysed by GDP-4-dehydro-6-deoxy-D-mannose reductase: CRX69_26140.

Further reactions:
  D-Fructose => D-Fructose 6-phosphate. ATP + D-Fructose <=> ADP + D-Fructose 6-phosphate (R00760, EC 2.7.1.4). Catalysed by fructokinase: CRX69_17175.
  D-Fructose 1,6-bisphosphate => D-Fructose 6-phosphate. D-Fructose 1,6-bisphosphate + H2O <=> D-Fructose 6-phosphate + Orthophosphate (R00762, EC 3.1.3.11). Catalysed by fructose-1,6-bisphosphatase I: CRX69_24785.
  D-Fructose 1,6-bisphosphate <=> D-Glyceraldehyde 3-phosphate. D-Fructose 1,6-bisphosphate <=> Glycerone phosphate + D-Glyceraldehyde 3-phosphate (R01068, EC 4.1.2.13). Catalysed by fructose-bisphosphate aldolase, class II: fba (CRX69_24470).
  D-Glyceraldehyde 3-phosphate <=> Glycerone phosphate (R01015, EC 5.3.1.1). Catalysed by triosephosphate isomerase (TIM): CRX69_08080.
  D-Fructose 1-phosphate <=> Glycerone phosphate + D-Glyceraldehyde (R02568, EC 4.1.2.13). Catalysed by fructose-bisphosphate aldolase, class II: fba.
  D-Fructose 1-phosphate => D-Fructose 1,6-bisphosphate. ATP + D-Fructose 1-phosphate <=> ADP + D-Fructose 1,6-bisphosphate (R13203, EC 2.7.1.56). Catalysed by 1-phosphofructokinase: pfkB (CRX69_08185).
  D-Fructose => D-Fructose 1-phosphate. Protein N(pi)-phospho-L-histidine + D-Fructose <=> Protein histidine + D-Fructose 1-phosphate (R03232, EC 2.7.1.202). Catalysed by fructose PTS system EIIBC or EIIC component: CRX69_08190.
  GDP-mannose => GDP-D-mannuronate. GDP-mannose + H2O + 2 NAD+ <=> GDP-D-mannuronate + 2 NADH + 2 H+ (R00880, EC 1.1.1.132). Catalysed by GDP-mannose 6-dehydrogenase: CRX69_09220.
  GDP-D-mannuronate => (beta-D-Mannuronate)n. GDP-D-mannuronate + (beta-D-Mannuronate)n <=> (beta-D-Mannuronate)n + GDP (R08692, EC 2.4.1.33). Catalysed by mannuronan synthase: CRX69_09215; mannuronan synthase: CRX69_09210.
  (beta-D-Mannuronate)n <=> (Alginate)n (R08693, EC 5.1.3.37). Catalysed by mannuronan 5-epimerase: CRX69_09195.
  (Alginate)n <=> Oligouronide with 4-deoxy-alpha-L-erythro-hex-4-enopyranuronosyl group (R03706, EC 4.2.2.3). Catalysed by poly(beta-D-mannuronate) lyase: CRX69_09185.
  alpha-D-Glucose <=> D-Fructose (R00878, EC 5.3.1.5). Catalysed by xylose isomerase: xylA (CRX69_05085).
  Mannitol <=> D-Fructose. Mannitol + NAD+ <=> D-Fructose + NADH + H+ (R00868, EC 1.1.1.67). Catalysed by mannitol 2-dehydrogenase: CRX69_17185.
  D-Mannitol 1-phosphate <=> Mannitol. D-Mannitol 1-phosphate + H2O <=> Mannitol + Orthophosphate (R02167, EC 3.1.3.22). Catalysed by mannitol-1-/sugar-/sorbitol-6-phosphatase: CRX69_20470.

Name of this pathway: Fructose and mannose metabolism - Pseudomonas rhizophila
KEGG pathway prhz00051
Class: Metabolism > Carbohydrate metabolism

Modules complete in this genome:
  GDP-Man biosynthesis, Fru-6P => GDP-Man (M01000)
  GDP-D-Rha biosynthesis, GDP-Man => GDP-D-Rha (M01018)
